L-proline biosynthesis in Egretta garzetta

Class: Amino-acid biosynthesis. Proteins placed by automatic annotation (unreviewed entries).

Sub-pathway: L-glutamate 5-semialdehyde from L-glutamate
Step 2 of 2: glutamate-5-semialdehyde dehydrogenase (EC 1.2.1.41); glutamate 5-kinase (EC 2.7.2.11). Genes: Z169_15121 (A0A091JD75)
  L-glutamate 5-semialdehyde + phosphate + NADP(+) = L-glutamyl 5-phosphate + NADPH + H(+) [RHEA:19541]
  L-glutamate + ATP = L-glutamyl 5-phosphate + ADP [RHEA:14877]

Sub-pathway: L-glutamate 5-semialdehyde from L-ornithine
Step 1 of 1: ornithine aminotransferase (EC 2.6.1.13). Genes: Z169_09397 (A0A091JDB9)
  a 2-oxocarboxylate + L-ornithine = L-glutamate 5-semialdehyde + an L-alpha-amino acid [RHEA:13877]
  L-ornithine + 2-oxoglutarate = L-glutamate 5-semialdehyde + L-glutamate [RHEA:25160]

Sub-pathway: L-proline from L-glutamate 5-semialdehyde
Step 1 of 1: pyrroline-5-carboxylate reductase (EC 1.5.1.2). Genes: Z169_09308 (A0A091IMH9), Z169_08802 (A0A091JK00)
  L-proline + NAD(+) = (S)-1-pyrroline-5-carboxylate + NADH + 2 H(+) [RHEA:14105]
  L-proline + NADP(+) = (S)-1-pyrroline-5-carboxylate + NADPH + 2 H(+) [RHEA:14109]
